# Cupriavidus gilardii M5

Carbohydrate-active enzymes of this genome, by CAZy family (locus or protein name [GenBank protein]).
Taxonomy ID: 82541
Lineage: cellular organisms; Bacteria; Pseudomonadati; Pseudomonadota; Betaproteobacteria; Burkholderiales; Burkholderiaceae; Cupriavidus
Glycoside Hydrolases (GH) in 38 proteins; GlycosylTransferases (GT) in 62 proteins; Carbohydrate Esterases (CE) in 6 proteins; Carbohydrate-Binding Modules (CBM) in 8 proteins

GH2 (1): QWJ31_06305 [WNG67427.1]
GH3 (2): QWJ31_15025 (NagZ) [WNG71459.1]; QWJ31_07365 (fragment) [WNG67618.1]
GH8 (1): QWJ31_15270 (BcsZ) [WNG71501.1]
GH13 (4): QWJ31_14065 [WNG71280.1]; QWJ31_14070 [WNG71281.1]; QWJ31_08405 (TreS) [WNG67802.1]; QWJ31_08360 (TreY) [WNG68801.1]
GH15 (2): QWJ31_23640 [WNG72011.1]; QWJ31_17955 [WNG69010.1]
GH19 (1): QWJ31_16955 [WNG71792.1]
GH23 (4): QWJ31_12135 [WNG70919.1]; QWJ31_19465 [WNG69280.1]; QWJ31_24635 [WNG70210.1]; QWJ31_22625 [WNG69847.1]
GH23+CBM50 (1): QWJ31_15385 [WNG71521.1]
GH24 (5): QWJ31_16680 [WNG71746.1]; QWJ31_10530 [WNG70639.1]; QWJ31_15550 [WNG71549.1]; QWJ31_08065 [WNG67740.1]; QWJ31_19450 [WNG69277.1]
GH73 (2): QWJ31_16665 [WNG71743.1]; QWJ31_07325 (FlgJ) [WNG67610.1]
GH77 (1): QWJ31_08390 (MalQ) [WNG67799.1]
GH102 (1): QWJ31_11815 [WNG70865.1]
GH103 (1): QWJ31_21715 (MltB) [WNG69686.1]
GH104 (1): QWJ31_19825 [WNG69351.1]
GH176 (1): QWJ31_07670 [WNG67669.1]
GH186 (1): QWJ31_08830 [WNG67872.1]
GHnc (2): QWJ31_19385 [WNG69264.1]; QWJ31_17260 (MltG) [WNG68897.1]
GHnc+GH13 (1): QWJ31_08410 [WNG67803.1]
GT2 (15): QWJ31_11780 (PgaC) [WNG70858.1]; QWJ31_16190 [WNG71663.1]; QWJ31_15245 (BcsA) [WNG71496.1]; QWJ31_10660 [WNG70661.1]; QWJ31_14180 [WNG71301.1]; QWJ31_11495 [WNG70807.1]; QWJ31_03080 (MdoH) [WNG68470.1]; QWJ31_03695 [WNG68734.1]; QWJ31_17755 [WNG68975.1]; QWJ31_06250 (fragment) [WNG67416.1]; QWJ31_06200 [WNG67406.1]; QWJ31_03710 [WNG68588.1]; QWJ31_09045 [WNG67909.1]; QWJ31_21590 [WNG69665.1]; QWJ31_21575 [WNG69662.1]
GT4 (21): QWJ31_22745 [WNG71997.1]; QWJ31_22840 (fragment) [WNG71999.1]; QWJ31_22795 [WNG71998.1]; QWJ31_21580 [WNG69663.1]; QWJ31_22810 [WNG69878.1]; QWJ31_22835 [WNG69883.1]; QWJ31_22800 [WNG69876.1]; QWJ31_21020 [WNG69565.1]; QWJ31_06245 [WNG67415.1]; QWJ31_22765 [WNG69870.1]; QWJ31_22815 (fragment) [WNG69879.1]; QWJ31_22755 [WNG69868.1]; QWJ31_22825 [WNG69881.1]; QWJ31_03700 [WNG68586.1]; QWJ31_06215 [WNG67409.1]; QWJ31_00405 (PelF) [WNG68829.1]; QWJ31_07675 [WNG67670.1]; QWJ31_06235 [WNG67413.1]; QWJ31_06260 [WNG67418.1]; QWJ31_03675 [WNG68582.1]; QWJ31_22820 [WNG69880.1]
GT5 (1): QWJ31_08370 (GlgA) [WNG67796.1]
GT9 (5): QWJ31_15345 (WaaC) [WNG71515.1]; QWJ31_13500 (WaaF) [WNG71174.1]; QWJ31_22735 (WaaC) [WNG71996.1]; QWJ31_03705 [WNG68587.1]; QWJ31_03720 [WNG68590.1]
GT19 (1): QWJ31_18830 (LpxB) [WNG71937.1]
GT20 (1): QWJ31_23635 (OtsA) [WNG70026.1]
GT21 (1): QWJ31_03405 (HpnI) [WNG68533.1]
GT28 (1): QWJ31_11995 (MurG) [WNG70894.1]
GT30 (1): QWJ31_22730 (WaaA) [WNG71995.1]
GT35 (1): QWJ31_08375 [WNG67797.1]
GT51 (5): QWJ31_13865 [WNG71243.1]; QWJ31_12340 (MtgA) [WNG71853.1]; QWJ31_11245 [WNG70762.1]; QWJ31_08335 [WNG67790.1]; QWJ31_09675 (PbpC) [WNG70481.1]
GT83 (1): QWJ31_17745 [WNG68973.1]
GT104 (1): QWJ31_15035 (EarP) [WNG71461.1]
GT107 (2): QWJ31_13975 (fragment) [WNG71262.1]; QWJ31_13980 (fragment) [WNG71263.1]
GT107+GT107 (1): QWJ31_13995 [WNG71266.1]
GT119 (2): QWJ31_11990 (FtsW) [WNG70893.1]; QWJ31_25410 (RodA) [WNG70351.1]
GT121 (1): QWJ31_21585 [WNG69664.1]
GTnc (1): QWJ31_13985 [WNG71264.1]
CE4 (4): QWJ31_09005 [WNG68819.1]; QWJ31_24010 (PuuE) [WNG70094.1]; QWJ31_05905 [WNG67349.1]; QWJ31_21130 (PuuE) [WNG69587.1]
CE4+GH153 (1): QWJ31_11775 (PgaB) [WNG70857.1]
CE11 (1): QWJ31_12030 (LpxC) [WNG70901.1]
CBM48+GH13 (4): QWJ31_08365 [WNG67795.1]; QWJ31_08400 (GlgB) [WNG67801.1]; QWJ31_08395 (GlgX) [WNG67800.1]; QWJ31_24915 (GlgX) [WNG70262.1]
CBM50 (3): QWJ31_20400 [WNG71956.1]; QWJ31_15760 [WNG71581.1]; QWJ31_20960 (LysM) [WNG69554.1]